Glycolysis in Levilactobacillus parabrevis ATCC 53295

Class: Carbohydrate degradation. Proteins placed by automatic annotation (unreviewed entries).

Sub-pathway: D-glyceraldehyde 3-phosphate and glycerone phosphate from D-glucose
Step 2 of 4: glucose-6-phosphate isomerase (EC 5.3.1.9). Genes: pgi (FD07_GL001743, A0A0R1GKE1)
  alpha-D-glucose 6-phosphate = beta-D-fructose 6-phosphate [RHEA:11816]

Sub-pathway: D-glyceraldehyde 3-phosphate from glycerone phosphate
Step 1 of 1: triose-phosphate isomerase (EC 5.3.1.1). Genes: FD07_GL000127 (A0A0R1H256)
  D-glyceraldehyde 3-phosphate = dihydroxyacetone phosphate [RHEA:18585]

Sub-pathway: pyruvate from D-glyceraldehyde 3-phosphate
Step 2 of 5: phosphoglycerate kinase (EC 2.7.2.3). Genes: pgk (FD07_GL000126, A0A0R1H1D8)
  (2R)-3-phosphoglycerate + ATP = (2R)-3-phospho-glyceroyl phosphate + ADP [RHEA:14801]
Step 3 of 5: phosphoglycerate mutase (2,3-diphosphoglycerate-dependent) (EC 5.4.2.11); phosphoglycerate mutase (2,3-diphosphoglycerate-independent) (EC 5.4.2.12). Genes: gpmA (FD07_GL002241, A0A0R1GFZ0), gpmA (FD07_GL000894, A0A0R1GQQ8)
  (2R)-2-phosphoglycerate = (2R)-3-phosphoglycerate [RHEA:15901]
Step 4 of 5: phosphopyruvate hydratase (EC 4.2.1.11). Genes: eno (FD07_GL000128, A0A0R1GZI4)
  (2R)-2-phosphoglycerate = phosphoenolpyruvate + H2O [RHEA:10164]
Step 5 of 5: pyruvate kinase (EC 2.7.1.40). Genes: FD07_GL001956 (A0A0R1GX00)
  pyruvate + ATP = phosphoenolpyruvate + ADP + H(+) [RHEA:18157]
